Organism: Oropetium thomaeum
Source: MapMan bin assignment (PLAZA 5.0)

Nicotinate N-methyltransferase (1):
Ot_Chr1_g04701

MapMan bin: Coenzyme metabolism > NAD/NADP biosynthesis > NAD homeostasis
Identifier: 7.9.6
Parent bin: Coenzyme metabolism > NAD/NADP biosynthesis
Child terms with annotated genes: Coenzyme metabolism > NAD/NADP biosynthesis > NAD homeostasis > nicotinate N-methyltransferase (1)
